L-tyrosine biosynthesis in Actinomyces respiraculi

Class: Amino-acid biosynthesis. Proteins placed by automatic annotation (unreviewed entries).

Sub-pathway: (4-hydroxyphenyl)pyruvate from prephenate (NAD(+) route)
Step 1 of 1: prephenate dehydrogenase (EC 1.3.1.12). Genes: ID810_06490 (A0A7T0LIQ6)
  prephenate + NAD(+) = 3-(4-hydroxyphenyl)pyruvate + CO2 + NADH [RHEA:13869]
